One subsystem of AGORA2 Raoultella ornithinolytica 2 156 04 S1 C1, a genome-scale metabolic model of Raoultella ornithinolytica 2 156 04 S1 C1, version 2.01: 7 reactions and 10 genes.

reaction | equation | compartment | EC | gene rule | PMID
8-amino-7-oxononanoate synthase | L-alanine + H+ + Pimeloyl-CoA ⇌ 8-Amino-7-oxononanoate + CO2 + CoA | cytosol | 2.3.1.47 | AB00_RS19465 | -
adenosylmethionine-8-amino-7-oxononanoate transaminase | 8-Amino-7-oxononanoate + S-Adenosyl-L-methionine ⇌ S-Adenosyl-4-methylthio-2-oxobutanoate + 7,8-Diaminononanoate | cytosol | 2.6.1.62 | AB00_RS19475 | -
dethiobiotin synthase | ATP + CO2 + 7,8-Diaminononanoate → ADP + Dethiobiotin + 3 H+ + phosphate | cytosol | 6.3.3.3 | AB00_RS13425 or AB00_RS19455 | -
Biotin synthase | S-Adenosyl-L-methionine + Dethiobiotin + Sulfur → Biotin + 5-Deoxyadenosine + H+ + L-methionine | cytosol | 2.8.1.6 | AB00_RS19470 | -
Biotin sulfoxide reductase | d-biotin d-sulfoxide + H+ + NADH → Biotin + H2O + NAD+ | cytosol | 1.-.-.- | AB00_RS03690 or AB00_RS20185 | -
Biotin sulfoxide reductase | d-biotin d-sulfoxide + H+ + NADPH → Biotin + H2O + NADP+ | cytosol | 1.-.-.- | AB00_RS03690 or AB00_RS20185 | -
biotin-carboxyl-carrier-protein:carbon-dioxide ligase (ADP-forming) | Holocarboxylase (biotin covalent bound to Lys residue of apoC) + ATP + Bicarbonate → ADP + Carboxybiotin-carboxyl-carrier protein + H+ + phosphate | cytosol | - | AB00_RS04970 and AB00_RS24825 and unknown gene and AB00_RS04965 | -

Subsystem: Biotin metabolism